Protoporphyrin-IX biosynthesis in Chitinophaga silvatica

Class: Porphyrin-containing compound metabolism. Proteins placed by automatic annotation (unreviewed entries).

Sub-pathway: 5-aminolevulinate from L-glutamyl-tRNA(Glu)
Step 1 of 2: glutamyl-tRNA reductase (EC 1.2.1.70). Genes: hemA (DVR12_21850, A0A3E1Y502)
  (S)-4-amino-5-oxopentanoate + tRNA(Glu) + NADP(+) = L-glutamyl-tRNA(Glu) + NADPH + H(+) [RHEA:12344]
Step 2 of 2: glutamate-1-semialdehyde 2,1-aminomutase (EC 5.4.3.8). Genes: hemL (DVR12_21880, A0A3E1Y4Y4)
  (S)-4-amino-5-oxopentanoate = 5-aminolevulinate [RHEA:14265]

Sub-pathway: coproporphyrinogen-III from 5-aminolevulinate
Step 1 of 4: porphobilinogen synthase (EC 4.2.1.24). Genes: DVR12_21875 (A0A3E1Y4X1)
  2 5-aminolevulinate = porphobilinogen + 2 H2O + H(+) [RHEA:24064]
Step 4 of 4: uroporphyrinogen decarboxylase (EC 4.1.1.37). Genes: hemE (DVR12_21865, A0A3E1Y533)
  uroporphyrinogen III + 4 H(+) = coproporphyrinogen III + 4 CO2 [RHEA:19865]

Sub-pathway: protoporphyrinogen-IX from coproporphyrinogen-III (AdoMet route)
Step 1 of 1: coproporphyrinogen dehydrogenase (EC 1.3.98.3). Genes: hemN (DVR12_10560, A0A3E1YBI1)
  coproporphyrinogen III + 2 S-adenosyl-L-methionine = protoporphyrinogen IX + 2 5'-deoxyadenosine + 2 L-methionine + 2 CO2 [RHEA:15425]
